A KEGG organism pathway
Organism: Triticum aestivum (bread wheat) (Eukaryotes > Plants > Monocots > Grass family)
Projected from a reference pathway through KEGG orthologs, so not all of it need apply to this organism.

## Genes
* 123068879: shaggy-related protein kinase kappa-like isoform X1 [K03083; EC 2.7.11.26]
* 123087695: shaggy-related protein kinase kappa-like isoform X1 [K03083; EC 2.7.11.26]
* 123114259: shaggy-related protein kinase kappa-like isoform X1 [K03083; EC 2.7.11.26]
* 123123743: shaggy-related protein kinase kappa-like isoform X1 [K03083; EC 2.7.11.26]
* 100682409: rac-like GTP-binding protein 4 [K04392]
* 123054872: uncharacterized protein LOC123054872 [K04392]
* 123060794: rac-like GTP-binding protein 1 [K04392]
* 123061668: rac-like GTP-binding protein 5 [K04392]
* 123062846: rac-like GTP-binding protein 2 [K04392]
* 123069356: rac-like GTP-binding protein 1 [K04392]
* 123077871: rac-like GTP-binding protein 1 [K04392]
* 123128393: rac-like GTP-binding protein 3 [K04392]
* 123131904: rac-like GTP-binding protein 6 [K04392]
* 123135883: rac-like GTP-binding protein 6 [K04392]
* 123138253: rac-like GTP-binding protein 3 [K04392]
* 123139099: rac-like GTP-binding protein 5 [K04392]
* 123139998: rac-like GTP-binding protein 2 [K04392]
* 123143403: rac-like GTP-binding protein 6 [K04392]
* 123145512: rac-like GTP-binding protein 3 [K04392]
* 123151214: rac-like GTP-binding protein 4 [K04392]
* 123162265: rac-like GTP-binding protein 4 [K04392]
* 123182549: rac-like GTP-binding protein 5 [K04392]
* 123182622: rac-like GTP-binding protein 2 [K04392]
* 123052963: serine/threonine-protein kinase TOR [K07203; EC 2.7.11.1]
* 123129407: serine/threonine-protein kinase TOR-like isoform X1 [K07203; EC 2.7.11.1]
* 123181753: serine/threonine-protein kinase TOR-like isoform X1 [K07203; EC 2.7.11.1]

Name of this pathway: Integrin signaling - Triticum aestivum (bread wheat)
KEGG pathway taes04518
